Organism: Sequoiadendron giganteum
Source: MapMan bin assignment (PLAZA 5.0)

Genes assigned to this bin (2):
- SEGI_14716
- SEGI_21622

MapMan bin: Protein biosynthesis > translation termination > ribosome recycling factor (RLI/ABCE)
Identifier: 17.6.1
Parent bin: Protein biosynthesis > translation termination
